Organism: Salvia bowleyana
Source: MapMan bin assignment (PLAZA 5.0)

Genes assigned to this bin (1):
- SalBow2G1719

MapMan bin: RNA biosynthesis > organelle machinery > RNA polymerase activities > plastid-encoded RNA polymerase (PEP) complex > essential co-factor components > component FLN2
Identifier: 15.6.1.2.2.12
Parent bin: RNA biosynthesis > organelle machinery > RNA polymerase activities > plastid-encoded RNA polymerase (PEP) complex > essential co-factor components
